Netrin-1 signaling

Organism: Rattus norvegicus
Source: Reactome R-RNO-373752

Inferred computationally, by protein orthology, from the curated human pathway; names of forms and residue numbers follow that pathway's proteins.

PMID: 18269208, 10499167

Part of: Axon guidance
Contains the pathways:
- DSCAM interactions
- DCC mediated attractive signaling

Steps, following the curated links (steps without a link are placed after those that make their inputs):

Reaction 1: Translocation of Ezrin to plasma membrane
Equation: EZR [cytosol] + PIP2 [plasma membrane] -> EZR:PIP2 [plasma membrane]
Where:
  PIP2 = 1-phosphatidyl-1D-myo-inositol 4,5-bisphosphate(5-)
  EZR:PIP2 = complex of EZR, PIP2
PMID: 12154370
Next: step 2

Reaction 2: Phosphorylation and activation of Ezrin
Equation: ATP [cytosol] + EZR:PIP2 [plasma membrane] -> p-T567-EZR:PIP2 [plasma membrane] + ADP [cytosol]
Enzyme or catalyst: p-Y90,T538,S676,S695-PRKCQ (Prkcq) [plasma membrane], diacylglycerol-dependent, calcium-independent serine/threonine kinase activity (EC 2.7.11.13)
Where:
  p-T567-EZR:PIP2 = complex of PIP2, phospho-Ezr {O-phospho-L-threonine at 567}
  p-Y90,T538,S676,S695-PRKCQ (Prkcq): with O4'-phospho-L-tyrosine at 90, O-phospho-L-threonine at 538, O-phospho-L-serine at 676, O-phospho-L-serine at 695
PMID: 12154370
Next: step 3

Reaction 3: DCC interaction with Ezrin
Equation: p-T567-EZR:PIP2 + DCC -> DCC:p-T567-EZR:PIP2
Compartment: plasma membrane
Where:
  DCC:p-T567-EZR:PIP2 = complex of p-T567-EZR:PIP2, DCC
PMID: 16762451, 12154370

Reaction 4: Netrin-4 binds DCC/UNC5A
Equation: DCC, UNC5A + NTN4 -> NTN4:DCC,UNC5A
Compartment: plasma membrane
Where:
  DCC, UNC5A = any of DCC, UNC5A
  NTN4:DCC,UNC5A = complex of DCC, UNC5A, NTN4
PMID: 17174565

Participating genes (sub-pathways included) (14): Cdc42, Dcc, Dscam, Dscaml1, Ezr, Fyn, Nck1, Ntn4, Prkcq, Ptk2, Rac1, Src, Trio, Unc5a